A KEGG organism pathway
Organism: Demequina capsici (Prokaryotes > Bacteria > Actinomycetota > Demequina)
The steps and any description are KEGG's general ones. This genome's genes are matched to them by orthology.

[Reaction sequence 1]
Step 1: D-Glucose 1-phosphate => dTDP-glucose. dTTP + D-Glucose 1-phosphate <=> Diphosphate + dTDP-glucose (R02328, EC 2.7.7.24). Catalysed by glucose-1-phosphate thymidylyltransferase: rfbA (RN607_02040).
Step 2: dTDP-glucose => dTDP-4-oxo-6-deoxy-D-glucose. dTDP-glucose <=> dTDP-4-oxo-6-deoxy-D-glucose + H2O (R06513, EC 4.2.1.46). Catalysed by dTDP-glucose 4,6-dehydratase: rfbB (RN607_02045).
Step 3: dTDP-4-oxo-6-deoxy-D-glucose <=> dTDP-4-dehydro-beta-L-rhamnose (R06514, EC 5.1.3.13). Catalysed by dTDP-4-dehydrorhamnose 3,5-epimerase/reductase: rfbD (RN607_02050).
Step 4: dTDP-4-dehydro-beta-L-rhamnose => dTDP-L-rhamnose. dTDP-L-rhamnose + NADP+ <=> dTDP-4-dehydro-beta-L-rhamnose + NADPH + H+ (R02777, EC 1.1.1.133). Catalysed by dTDP-4-dehydrorhamnose 3,5-epimerase/reductase: rfbD.

[Reaction sequence 2]
Step 1: GDP-mannose => GDP-4-dehydro-6-deoxy-D-mannose. GDP-mannose <=> GDP-4-dehydro-6-deoxy-D-mannose + H2O (R00888, EC 4.2.1.47). Catalysed by GDPmannose 4,6-dehydratase: RN607_02055.
Step 2: GDP-4-dehydro-6-deoxy-D-mannose => GDP-6-deoxy-D-mannose. GDP-6-deoxy-D-mannose + NAD+ <=> GDP-4-dehydro-6-deoxy-D-mannose + NADH + H+ (R03397, EC 1.1.1.281). Catalysed by GDP-4-dehydro-6-deoxy-D-mannose reductase: RN607_02060. Alternatively: GDP-6-deoxy-D-mannose + NADP+ <=> GDP-4-dehydro-6-deoxy-D-mannose + NADPH + H+ (R03399, EC 1.1.1.281). Catalysed by GDP-4-dehydro-6-deoxy-D-mannose reductase: RN607_02060.

[Further reactions]
* UDP-glucose => UDP-glucuronate. UDP-glucose + H2O + 2 NAD+ <=> UDP-glucuronate + 2 NADH + 2 H+ (R00286, EC 1.1.1.22). Catalysed by UDPglucose 6-dehydrogenase: RN607_02385.
* D-Mannose 1-phosphate <=> GDP-mannose. GTP + D-Mannose 1-phosphate <=> Diphosphate + GDP-mannose (R00885, EC 2.7.7.13). Catalysed by mannose-1-phosphate guanylyltransferase: RN607_03275.
* D-Glucose 1-phosphate <=> UDP-glucose. UTP + D-Glucose 1-phosphate <=> Diphosphate + UDP-glucose (R00289, EC 2.7.7.9). Catalysed by UTP--glucose-1-phosphate uridylyltransferase: RN607_13360.
* N-Acetyl-alpha-D-glucosamine 1-phosphate => UDP-N-acetyl-alpha-D-glucosamine. UTP + N-Acetyl-alpha-D-glucosamine 1-phosphate <=> Diphosphate + UDP-N-acetyl-alpha-D-glucosamine (R00416, EC 2.7.7.23). Catalysed by bifunctional UDP-N-acetylglucosamine pyrophosphorylase / glucosamine-1-phosphate N-acetyltransferase: glmU (RN607_02735).

This pathway is O-Antigen nucleotide sugar biosynthesis - Demequina capsici.
KEGG pathway dcp00541
Class: Metabolism > Glycan biosynthesis and metabolism

[Modules complete in this genome]
* dTDP-L-Rha biosynthesis, Glc-1P => dTDP-L-Rha (M00793)
* GDP-D-Rha biosynthesis, GDP-Man => GDP-D-Rha (M01018)
